One subsystem of Zymoseptoria_brevis_gca_000966595.ASM96659v1-M-810.5470989025537 (icakin/zt-temperature-prothioconazole), a genome-scale metabolic model of Zymoseptoria brevis: 5 reactions and 1 gene.
The model file names no subsystems; reactions are grouped by the subsystem or pathway that their identifiers have in BiGG, VMH, KEGG or MetaCyc, so a group may be only a fragment of its pathway.

reaction | equation | compartment | EC | gene rule | PMID
acyl-CoA desaturase (1.14.19.1) | 2 ferrocytochrome b5 + dioxygen + palmitoyl-CoA(4-) + 2 H+ => 2 H2O + (9Z)-palmitoleoyl-CoA + 2 ferricytochrome b5 | cytosol | 1.14.19.1 | KJX98844 | -
acyl-CoA desaturase (1.14.19.1) | 2 ferrocytochrome b5 + dioxygen + stearoyl-CoA(4-) + 2 H+ => 2 H2O + 2 ferricytochrome b5 + (9Z)-oleoyl-CoA | cytosol | 1.14.19.1 | KJX98844 | -
acyl-CoA desaturase (1.14.19.1) | 2 ferrocytochrome b5 + dioxygen + (9Z)-oleoyl-CoA + 2 H+ => 2 ferricytochrome b5 + (9Z,12Z)-linoleoyl-CoA + 2 H2O | cytosol | 1.14.19.1 | KJX98844 | -
acyl-CoA desaturase (1.14.19.1) | 2 ferrocytochrome b5 + 2 H+ + (9Z,12Z)-linoleoyl-CoA + dioxygen => 2 ferricytochrome b5 + 2 H2O + (9Z,12Z,15Z)-alpha-linolenoyl-CoA | cytosol | 1.14.19.1 | KJX98844 | -
Docosanoyl-CoA + H2O <=> CoA + Docosanoic acid (3.1.2.-) | behenoyl-CoA(4-) + H2O => behenate + coenzyme A(4-) + H+ | peroxisome | 3.1.2.- | - | -

Subsystem: Biosynthesis of unsaturated fatty acids